# Photosynthesis > photophosphorylation > linear electron flow > ferredoxin-NADP reductase (FNR) activity > ferredoxin-NADP oxidoreductase

Organism: Malus domestica
Source: MapMan bin assignment (PLAZA 5.0)

Genes assigned to this bin (2):
- MD02G1130800
- MD15G1244500

Identifier: 1.1.5.2.1
Parent bin: Photosynthesis > photophosphorylation > linear electron flow > ferredoxin-NADP reductase (FNR) activity
